Lipoprotein biosynthesis (signal peptide cleavage) in Candidatus Enterovibrio altilux

Class: Protein modification. Proteins placed by automatic annotation (unreviewed entries).

Other members. Genes: lspA (BTN50_0420, A0A291B7H9)
